Organism: Thermoplasma volcanium GSS1. Proteins placed by automatic annotation (unreviewed entries).

Sub-pathway: protein N(6)-(lipoyl)lysine from lipoate
Step 1 of 2: lipoate--protein ligase (EC 6.3.1.20). Genes: TVG1043834 (Q979Z0)
  L-lysyl-[lipoyl-carrier protein] + (R)-lipoate + ATP = N(6)-[(R)-lipoyl]-L-lysyl-[lipoyl-carrier protein] + AMP + diphosphate + H(+) [RHEA:49288]

Pathway: protein lipoylation via exogenous pathway (protein modification) in Thermoplasma volcanium GSS1.
